# Pyrimidine Deoxyribonucleosides Degradation (SMP0502664)

Organism: Enterobacter cancerogenus ATCC 35316
Category: Metabolite Pathway / Metabolic
Propagated by homology from SMP0002075

## Summary
The degradation of deoxycytidine starts with deoxycytidine being introduced into the cytosol through either a nupG or nupC symporter. Once inside, it can can be degrade through water,a hydrogen ion and a deoxycytidien deaminsa resultin in the release of a ammonium and a a deoxyuridine. The deoxyuridine is then degraded through a uracil phosphorylase resulting in the release of a deoxyribose 1-phosphate and a uracil. The degradation of thymidine starts with thymidine being introduced into the cytosol through either a nupG or nupC symporter. Thymidine is then degrades through a phosphorylase resulting in the release of a thymine and a deoxyribose 1-phosphate.

## Compounds and other labels in the diagram
Ammonium; Deoxycytidine; Deoxyribose 1-phosphate; Deoxyuridine; Hydrogen Ion; Phosphate; Thymidine; Thymine; Uracil; Water